7,8-dihydroneopterin triphosphate biosynthesis in Palleronia aestuarii

Class: Cofactor biosynthesis. Proteins placed by automatic annotation (unreviewed entries).

Sub-pathway: 7,8-dihydroneopterin triphosphate from GTP
Step 1 of 1: GTP cyclohydrolase I (EC 3.5.4.16). Genes: folE2 (LX81_01935, A0A2W7NIP6)
  GTP + H2O = 7,8-dihydroneopterin 3'-triphosphate + formate + H(+) [RHEA:17473]
